DUMP biosynthesis in Grimontia sedimenti

Class: Pyrimidine metabolism. Proteins placed by automatic annotation (unreviewed entries).

Sub-pathway: dUMP from dCTP (dUTP route)
Step 1 of 2: dCTP deaminase (EC 3.5.4.13). Genes: dcd (G5S52_08765, A0A6M1RC31)
  dCTP + H2O + H(+) = dUTP + NH4(+) [RHEA:22680]
Step 2 of 2: dUTP diphosphatase (EC 3.6.1.23). Genes: dut (G5S52_16400, A0A6M1RI93)
  dUTP + H2O = dUMP + diphosphate + H(+) [RHEA:10248]
